Organism: Salsuginibacillus halophilus. Proteins placed by automatic annotation (unreviewed entries).

Sub-pathway: L-tryptophan from chorismate
Step 1 of 5: anthranilate synthase (EC 4.1.3.27). Genes: trpE (B0H94_103110, A0A2P8HWE2)
  chorismate + L-glutamine = anthranilate + pyruvate + L-glutamate + H(+) [RHEA:21732]
Step 2 of 5: anthranilate phosphoribosyltransferase (EC 2.4.2.18). Genes: trpD (B0H94_103111, A0A2P8HW89)
  N-(5-phospho-beta-D-ribosyl)anthranilate + diphosphate = 5-phospho-alpha-D-ribose 1-diphosphate + anthranilate [RHEA:11768]
Step 3 of 5: phosphoribosylanthranilate isomerase (EC 5.3.1.24). Genes: trpF (B0H94_103113, A0A2P8HW93)
  N-(5-phospho-beta-D-ribosyl)anthranilate = 1-(2-carboxyphenylamino)-1-deoxy-D-ribulose 5-phosphate [RHEA:21540]
Step 4 of 5: indole-3-glycerol-phosphate synthase (EC 4.1.1.48). Genes: trpC (B0H94_103112, A0A2P8HW96)
  1-(2-carboxyphenylamino)-1-deoxy-D-ribulose 5-phosphate + H(+) = (1S,2R)-1-C-(indol-3-yl)glycerol 3-phosphate + CO2 + H2O [RHEA:23476]
Step 5 of 5: tryptophan synthase (EC 4.2.1.20). Genes: trpB (B0H94_11232, A0A2P8H9V0), trpB (B0H94_103114, A0A2P8HW86), trpA (B0H94_103115, A0A2P8HW95)
  (1S,2R)-1-C-(indol-3-yl)glycerol 3-phosphate + L-serine = D-glyceraldehyde 3-phosphate + L-tryptophan + H2O [RHEA:10532]

Pathway: L-tryptophan biosynthesis (amino-acid biosynthesis) in Salsuginibacillus halophilus.
